Processing of Capped Intronless Pre-mRNA

Organism: Dictyostelium discoideum
Source: Reactome R-DDI-75067; GO: mRNA 3'-end processing (GO:0031124)

Inferred computationally, by protein orthology, from the curated human pathway; names of forms and residue numbers follow that pathway's proteins.

References, PMID: 12242288, 11031238, 7597053, 12408966, 10571029

Part of: Metabolism of RNA
Child pathways:
- SLBP independent Processing of Histone Pre-mRNAs
- SLBP Dependent Processing of Replication-Dependent Histone Pre-mRNAs
- Processing of Intronless Pre-mRNAs

Genes (sub-pathways included) (21): DDB_G0277383, DDB_G0285403, DDB_G0291015, DDB_G0295793, cpsf1, cpsf2, cpsf3, cpsf4, cstf1, cstf2, cstf3, fip1l1, ncbp1, ncbp2, slbp, snrpD3, snrpE, snrpG, snrpb, snrpf, sympk